# Tyrosine metabolism - Pyrus communis (pear)
KEGG pathway pcox00350
Organism: Pyrus communis (pear) (Eukaryotes > Plants > Eudicots > Rose family)
The steps and any description are KEGG's general ones. This genome's genes are matched to them by orthology.
Only part of this genome's gene assignments is listed here.
Class: Metabolism > Amino acid metabolism

Tyrosine degradation, tyrosine => homogentisate (module M00044, partly present):
1. L-Tyrosine <=> 3-(4-Hydroxyphenyl)pyruvate. L-Tyrosine + 2-Oxoglutarate <=> 3-(4-Hydroxyphenyl)pyruvate + L-Glutamate (R00734, EC 2.6.1.1, 2.6.1.5). Catalysed by aspartate aminotransferase, chloroplastic: ASP5 (137717455); tyrosine aminotransferase: TAT7 (137741411); aspartate aminotransferase, mitochondrial: 137707501; bifunctional aspartate aminotransferase and glutamate/aspartate-prephenate aminotransferase: 137720171.
2. 3-(4-Hydroxyphenyl)pyruvate => Homogentisate. Reaction R02521.
3. Homogentisate => 4-Maleylacetoacetate. Homogentisate + Oxygen <=> 4-Maleylacetoacetate (R02519, EC 1.13.11.5). Catalysed by homogentisate 1,2-dioxygenase: HGO (137715198).
4. 4-Maleylacetoacetate <=> 4-Fumarylacetoacetate (R03181, EC 5.2.1.2). Catalysed by maleylacetoacetate isomerase: 137717259.
5. 4-Fumarylacetoacetate => Acetoacetate + Fumarate. Acetoacetate + Fumarate <=> 4-Fumarylacetoacetate + H2O (R01364, EC 3.7.1.2). Catalysed by fumarylacetoacetase: 137727878.

Further reactions:
  L-Tyrosine => 3,4-Dihydroxy-L-phenylalanine. Oxygen + 2 L-Tyrosine <=> 2 3,4-Dihydroxy-L-phenylalanine (R00031, EC 1.10.3.1). Catalysed by polyphenol oxidase: 137727074, 137727810, 137728562, 137728654, 137728812, 137728813, 137729578.
  3,4-Dihydroxy-L-phenylalanine => Dopaquinone. Oxygen + 2 3,4-Dihydroxy-L-phenylalanine <=> 2 Dopaquinone + 2 H2O (R00045, EC 1.10.3.1). Catalysed by polyphenol oxidase: 137727074, 137727810, 137728562, 137728654, 137728812, 137728813, 137729578.
  3-Fumarylpyruvate => Pyruvate + Fumarate. 3-Fumarylpyruvate + H2O <=> Fumarate + Pyruvate (R01085, EC 3.7.1.5). Catalysed by acylpyruvate hydrolase: 137731744.
  L-Tyrosine => Dopaquinone. 3,4-Dihydroxy-L-phenylalanine + L-Tyrosine + Oxygen <=> Dopaquinone + 3,4-Dihydroxy-L-phenylalanine + H2O (R02078, EC 1.10.3.1). Catalysed by polyphenol oxidase: 137727074, 137727810, 137728562, 137728654, 137728812, 137728813, 137729578.
  3-(4-Hydroxyphenyl)pyruvate <=> 2-Hydroxy-3-(4-hydroxyphenyl)propenoate (R03342, EC 5.3.2.1). Catalysed by phenylpyruvate tautomerase: 137721913, 137737115, 137746335.
  3,4-Dihydroxyphenylethyleneglycol <=> 3,4-Dihydroxymandelaldehyde. 3,4-Dihydroxyphenylethyleneglycol + NAD+ <=> 3,4-Dihydroxymandelaldehyde + NADH + H+ (R04880, EC 1.1.1.1). Catalysed by S-(hydroxymethyl)glutathione dehydrogenase / alcohol dehydrogenase: 137721255.
